UDP-alpha-D-glucuronate biosynthesis in Paenibacillus terrae

Class: Nucleotide-sugar biosynthesis. Proteins placed by automatic annotation (unreviewed entries).

Sub-pathway: UDP-alpha-D-glucuronate from UDP-alpha-D-glucose
Step 1 of 1: UDP-glucose 6-dehydrogenase (EC 1.1.1.22). Genes: QD47_05685 (A0A0D7X8V2), QD47_05765 (A0A0D7X8W6)
  UDP-alpha-D-glucose + 2 NAD(+) + H2O = UDP-alpha-D-glucuronate + 2 NADH + 3 H(+) [RHEA:23596]
